Clusters of the STRING functional association network
Organism: Massilia sp. KIM

Ribonucleoside monophosphate biosynthetic process, and Domain in cystathionine beta-synthase and other proteins.: purA (Adenylosuccinate synthase); purT (Phosphoribosylglycinamide formyltransferase 2); OON62071.1 (CBS domain-containing protein); guaB (IMP dehydrogenase); guaA (Glutamine-hydrolyzing GMP synthase); OON62958.1 (Guanine permease); purL (Hypothetical protein); OON64659.1 (CBS domain-containing protein); carB (Carbamoyl phosphate synthase large subunit); carA (Carbamoyl-phosphate synthase small subunit); OON63527.1 (Glutamine amidotransferase); OON63715.1 (Hypothetical protein); OON63977.1 (CDP-6-deoxy-delta-3,4-glucoseen reductase); pyrF (Orotidine-5'-phosphate decarboxylase); murI (Glutamate racemase); OON64078.1 (3-carboxy-cis,cis-muconate cycloisomerase); purH (Bifunctional phosphoribosylaminoimidazolecarboxamide formyltransferase); pyrE (Orotate phosphoribosyltransferase); OON60342.1 (Adenylosuccinate lyase); purM (Phosphoribosylformylglycinamidine cyclo-ligase); purC (Phosphoribosylaminoimidazolesuccinocarboxamide synthase); purE (5-(carboxyamino)imidazole ribonucleotide mutase); purK (5-(carboxyamino)imidazole ribonucleotide synthase); OON60654.1 (Bifunctional pyr operon transcriptional regulator/uracil phosphoribosy); pyrB (Aspartate carbamoyltransferase); OON60656.1 (Dihydroorotase); purD (Phosphoribosylamine--glycine ligase); purN (Phosphoribosylglycinamide formyltransferase); pyrD (Dihydroorotate dehydrogenase (quinone)); OON61080.1 (Non-canonical purine NTP pyrophosphatase, RdgB/HAM1 family); purF (Amidophosphoribosyltransferase)
Ribonucleoside monophosphate biosynthetic process: purA (Adenylosuccinate synthase); purT (Phosphoribosylglycinamide formyltransferase 2); guaB (IMP dehydrogenase); guaA (Glutamine-hydrolyzing GMP synthase); OON62958.1 (Guanine permease); purL (Hypothetical protein); carB (Carbamoyl phosphate synthase large subunit); carA (Carbamoyl-phosphate synthase small subunit); OON63977.1 (CDP-6-deoxy-delta-3,4-glucoseen reductase); pyrF (Orotidine-5'-phosphate decarboxylase); OON64078.1 (3-carboxy-cis,cis-muconate cycloisomerase); purH (Bifunctional phosphoribosylaminoimidazolecarboxamide formyltransferase); pyrE (Orotate phosphoribosyltransferase); OON60342.1 (Adenylosuccinate lyase); purM (Phosphoribosylformylglycinamidine cyclo-ligase); purC (Phosphoribosylaminoimidazolesuccinocarboxamide synthase); purE (5-(carboxyamino)imidazole ribonucleotide mutase); purK (5-(carboxyamino)imidazole ribonucleotide synthase); OON60654.1 (Bifunctional pyr operon transcriptional regulator/uracil phosphoribosy); pyrB (Aspartate carbamoyltransferase); OON60656.1 (Dihydroorotase); purD (Phosphoribosylamine--glycine ligase); purN (Phosphoribosylglycinamide formyltransferase); pyrD (Dihydroorotate dehydrogenase (quinone)); purF (Amidophosphoribosyltransferase)
Purine biosynthesis: purA (Adenylosuccinate synthase); purT (Phosphoribosylglycinamide formyltransferase 2); guaB (IMP dehydrogenase); guaA (Glutamine-hydrolyzing GMP synthase); purL (Hypothetical protein); OON64078.1 (3-carboxy-cis,cis-muconate cycloisomerase); purH (Bifunctional phosphoribosylaminoimidazolecarboxamide formyltransferase); OON60342.1 (Adenylosuccinate lyase); purM (Phosphoribosylformylglycinamidine cyclo-ligase); purC (Phosphoribosylaminoimidazolesuccinocarboxamide synthase); purE (5-(carboxyamino)imidazole ribonucleotide mutase); purK (5-(carboxyamino)imidazole ribonucleotide synthase); purD (Phosphoribosylamine--glycine ligase); purN (Phosphoribosylglycinamide formyltransferase); purF (Amidophosphoribosyltransferase)
De novo IMP biosynthetic process: purL (Hypothetical protein); purH (Bifunctional phosphoribosylaminoimidazolecarboxamide formyltransferase); OON60342.1 (Adenylosuccinate lyase); purM (Phosphoribosylformylglycinamidine cyclo-ligase); purC (Phosphoribosylaminoimidazolesuccinocarboxamide synthase); purE (5-(carboxyamino)imidazole ribonucleotide mutase); purK (5-(carboxyamino)imidazole ribonucleotide synthase); purD (Phosphoribosylamine--glycine ligase); purN (Phosphoribosylglycinamide formyltransferase); purF (Amidophosphoribosyltransferase)
De novo IMP biosynthetic process: purL (Hypothetical protein); purC (Phosphoribosylaminoimidazolesuccinocarboxamide synthase); purE (5-(carboxyamino)imidazole ribonucleotide mutase); purK (5-(carboxyamino)imidazole ribonucleotide synthase); purD (Phosphoribosylamine--glycine ligase)
Carbamoyl-phosphate synthase (glutamine-hydrolyzing) activity, and Dihydroorotase activity: carB (Carbamoyl phosphate synthase large subunit); carA (Carbamoyl-phosphate synthase small subunit); OON60654.1 (Bifunctional pyr operon transcriptional regulator/uracil phosphoribosy); pyrB (Aspartate carbamoyltransferase); OON60656.1 (Dihydroorotase)
Domain in cystathionine beta-synthase and other proteins., and Purine nucleoside triphosphate catabolic process: OON62071.1 (CBS domain-containing protein); OON64659.1 (CBS domain-containing protein); OON63527.1 (Glutamine amidotransferase); OON63715.1 (Hypothetical protein); murI (Glutamate racemase); OON61080.1 (Non-canonical purine NTP pyrophosphatase, RdgB/HAM1 family)
Structural constituent of ribosome: rpsO (30S ribosomal protein S15); rpmF (50S ribosomal protein L32); rpmI (50S ribosomal protein L35); rplT (50S ribosomal protein L20); rpsB (30S ribosomal protein S2); rpsT (30S ribosomal protein S20); rplS (50S ribosomal protein L19); rpmA (50S ribosomal protein L27); rpmE2 (50S ribosomal protein L31); rpsU (30S ribosomal protein S21); rpmG (50S ribosomal protein L33); rpmB (50S ribosomal protein L28); rpsR (30S ribosomal protein S18); rplI (50S ribosomal protein L9); rplY (50S ribosomal protein L25/general stress protein Ctc); rpsG (30S ribosomal protein S7); rpsL (30S ribosomal protein S12); rplL (50S ribosomal protein L7/L12); rpmH (50S ribosomal protein L34)
Cellular metabolic compound salvage, and Nucleotidase activity: OON62024.1 (Nicotinate phosphoribosyltransferase); udk (Uridine kinase); tadA (tRNA adenosine(34) deaminase TadA); upp (Uracil phosphoribosyltransferase); OON63794.1 (Endonuclease/exonuclease/phosphatase); OON64249.1 (Bifunctional metallophosphatase/5'-nucleotidase); OON64251.1 (Adenosine deaminase); apt (Adenine phosphoribosyltransferase); OON60628.1 (Carbohydrate kinase family protein); OON60966.1 (Adenosine deaminase); OON59916.1 (Noncanonical pyrimidine nucleotidase, YjjG family); OON59410.1 (5'-methylthioadenosine/S-adenosylhomocysteine nucleosidase)
UMP salvage, and Nucleotidase activity: udk (Uridine kinase); tadA (tRNA adenosine(34) deaminase TadA); upp (Uracil phosphoribosyltransferase); OON63794.1 (Endonuclease/exonuclease/phosphatase); OON64249.1 (Bifunctional metallophosphatase/5'-nucleotidase); OON59916.1 (Noncanonical pyrimidine nucleotidase, YjjG family)
Adenosine deaminase, and Purine nucleotide salvage: OON62024.1 (Nicotinate phosphoribosyltransferase); OON64251.1 (Adenosine deaminase); apt (Adenine phosphoribosyltransferase); OON60628.1 (Carbohydrate kinase family protein); OON60966.1 (Adenosine deaminase); OON59410.1 (5'-methylthioadenosine/S-adenosylhomocysteine nucleosidase)
Structural constituent of ribosome: rpsO (30S ribosomal protein S15); rpmI (50S ribosomal protein L35); rplT (50S ribosomal protein L20); rpsB (30S ribosomal protein S2); rplS (50S ribosomal protein L19); rpmA (50S ribosomal protein L27); rpsR (30S ribosomal protein S18); rplI (50S ribosomal protein L9); rplY (50S ribosomal protein L25/general stress protein Ctc); rpsG (30S ribosomal protein S7); rpsL (30S ribosomal protein S12); rplL (50S ribosomal protein L7/L12)
Mixed, incl. Deoxyribonucleotide biosynthetic process, and DNA synthesis: thyA (Thymidylate synthase); OON63174.1 (Diacylglycerol kinase); dcd (dCTP deaminase); tdk (Thymidine kinase); OON64505.1 (Ribonucleoside-diphosphate reductase, adenosylcobalamin-dependent); OON60615.1 (Ribonucleoside-diphosphate reductase subunit alpha); OON60616.1 (Ribonucleotide-diphosphate reductase subunit beta); OON60652.1 (Hypothetical protein); OON60911.1 (IMPACT family protein); dut (Deoxyuridine 5'-triphosphate nucleotidohydrolase); OON60954.1 (Phosphopantothenate synthase); lspA (Signal peptidase II); OON59595.1 (Hypoxanthine-guanine phosphoribosyltransferase)
Deoxyribonucleoside monophosphate metabolic process, and Flavoprotein: thyA (Thymidylate synthase); OON63174.1 (Diacylglycerol kinase); tdk (Thymidine kinase); dut (Deoxyuridine 5'-triphosphate nucleotidohydrolase); OON60954.1 (Phosphopantothenate synthase); lspA (Signal peptidase II)
Small ribosomal subunit, and Ribosomal protein L25/Gln-tRNA synthetase, N-terminal: rpsO (30S ribosomal protein S15); rpsB (30S ribosomal protein S2); rplY (50S ribosomal protein L25/general stress protein Ctc); rpsG (30S ribosomal protein S7); rpsL (30S ribosomal protein S12); rplL (50S ribosomal protein L7/L12)
Ribonucleoside-diphosphate reductase activity: OON64505.1 (Ribonucleoside-diphosphate reductase, adenosylcobalamin-dependent); OON60615.1 (Ribonucleoside-diphosphate reductase subunit alpha); OON60616.1 (Ribonucleotide-diphosphate reductase subunit beta); OON60652.1 (Hypothetical protein); OON59595.1 (Hypoxanthine-guanine phosphoribosyltransferase)
Mixed, incl. Pyrimidine nucleoside metabolic process, and Deoxyribonucleotide catabolic process: OON64222.1 (Cytidine deaminase); deoA (Thymidine phosphorylase); OON64224.1 (Aldehyde dehydrogenase); OON64225.1 (Deoxyribose-phosphate aldolase); deoB (Phosphopentomutase); OON64227.1 (Purine-nucleoside phosphorylase); OON64228.1 (Pseudouridine-5-phosphate glycosidase); psuG (Pseudouridine-5-phosphate glycosidase); OON64230.1 (LysR family transcriptional regulator); B0920_13205 (Alpha/beta hydrolase); OON64243.1 (Heme ABC transporter ATP-binding protein); OON64244.1 (Sugar ABC transporter permease); OON64245.1 (Sugar ABC transporter permease)
Pyrimidine nucleoside metabolic process, and Deoxyribonucleotide catabolic process: OON64222.1 (Cytidine deaminase); deoA (Thymidine phosphorylase); OON64225.1 (Deoxyribose-phosphate aldolase); deoB (Phosphopentomutase); OON64227.1 (Purine-nucleoside phosphorylase)
Mixed, incl. Pyrimidine nucleotide catabolic process, and Protein-L-isoaspartate(D-aspartate) O-methyltransferase: B0920_00445 (Hypothetical protein); surE (5'/3'-nucleotidase SurE); pcm (protein-L-isoaspartate O-methyltransferase); OON62005.1 (Peptidase M23); rpoS (RNA polymerase sigma factor RpoS)
Mixed, incl. Queuosine biosynthesis, and Riboflavin metabolic process: ribA (GTP cyclohydrolase II); panC (Pantoate--beta-alanine ligase); pdxJ (Pyridoxine 5'-phosphate synthase); queE (7-carboxy-7-deazaguanine synthase); OON62976.1 (6-carboxytetrahydropterin synthase QueD); nadA (Quinolinate synthase); OON62983.1 (Nicotinate-nucleotide diphosphorylase (carboxylating)); OON62989.1 (L-aspartate oxidase); OON62991.1 (Nicotinamide mononucleotide transporter); OON63441.1 (Dihydropteroate synthase); ribH (6,7-dimethyl-8-ribityllumazine synthase); ribB (3,4-dihydroxy-2-butanone-4-phosphate synthase); OON63683.1 (Riboflavin synthase); OON64717.1 (Riboflavin biosynthesis protein RibD); queA (tRNA preQ1(34) S-adenosylmethionine ribosyltransferase-isomerase QueA); tgt (tRNA guanosine(34) transglycosylase Tgt); pdxA (4-hydroxythreonine-4-phosphate dehydrogenase PdxA); ribB-2 (3,4-dihydroxy-2-butanone-4-phosphate synthase); panB (3-methyl-2-oxobutanoate hydroxymethyltransferase); OON60436.1 (2-amino-4-hydroxy-6- hydroxymethyldihydropteridine diphosphokinase); pdxH (Pyridoxamine 5'-phosphate oxidase); queG (tRNA epoxyqueuosine(34) reductase QueG); OON60957.1 (Riboflavin biosynthesis protein RibF); queC (7-cyano-7-deazaguanine synthase QueC); queF (NADPH-dependent 7-cyano-7-deazaguanine reductase QueF); OON60018.1 (Diguanylate cyclase); OON59454.1 (Oxidoreductase); folE (GTP cyclohydrolase I FolE)
Riboflavin metabolic process, and Pyridine-containing compound biosynthetic process: ribA (GTP cyclohydrolase II); panC (Pantoate--beta-alanine ligase); pdxJ (Pyridoxine 5'-phosphate synthase); nadA (Quinolinate synthase); OON62983.1 (Nicotinate-nucleotide diphosphorylase (carboxylating)); OON62989.1 (L-aspartate oxidase); OON62991.1 (Nicotinamide mononucleotide transporter); OON63441.1 (Dihydropteroate synthase); ribH (6,7-dimethyl-8-ribityllumazine synthase); ribB (3,4-dihydroxy-2-butanone-4-phosphate synthase); OON63683.1 (Riboflavin synthase); OON64717.1 (Riboflavin biosynthesis protein RibD); pdxA (4-hydroxythreonine-4-phosphate dehydrogenase PdxA); ribB-2 (3,4-dihydroxy-2-butanone-4-phosphate synthase); panB (3-methyl-2-oxobutanoate hydroxymethyltransferase); OON60436.1 (2-amino-4-hydroxy-6- hydroxymethyldihydropteridine diphosphokinase); pdxH (Pyridoxamine 5'-phosphate oxidase); OON60957.1 (Riboflavin biosynthesis protein RibF); OON60018.1 (Diguanylate cyclase); OON59454.1 (Oxidoreductase); folE (GTP cyclohydrolase I FolE)
Riboflavin metabolic process, and Tetrahydrofolate biosynthetic process: ribA (GTP cyclohydrolase II); OON63441.1 (Dihydropteroate synthase); ribH (6,7-dimethyl-8-ribityllumazine synthase); ribB (3,4-dihydroxy-2-butanone-4-phosphate synthase); OON63683.1 (Riboflavin synthase); OON64717.1 (Riboflavin biosynthesis protein RibD); ribB-2 (3,4-dihydroxy-2-butanone-4-phosphate synthase); OON60436.1 (2-amino-4-hydroxy-6- hydroxymethyldihydropteridine diphosphokinase); OON60957.1 (Riboflavin biosynthesis protein RibF); OON60018.1 (Diguanylate cyclase); folE (GTP cyclohydrolase I FolE)
Riboflavin metabolic process: ribA (GTP cyclohydrolase II); ribH (6,7-dimethyl-8-ribityllumazine synthase); ribB (3,4-dihydroxy-2-butanone-4-phosphate synthase); OON63683.1 (Riboflavin synthase); OON64717.1 (Riboflavin biosynthesis protein RibD); ribB-2 (3,4-dihydroxy-2-butanone-4-phosphate synthase)
Mixed, incl. Pantothenate biosynthesis, and Pyridine nucleotide biosynthesis: panC (Pantoate--beta-alanine ligase); nadA (Quinolinate synthase); OON62983.1 (Nicotinate-nucleotide diphosphorylase (carboxylating)); OON62989.1 (L-aspartate oxidase); OON62991.1 (Nicotinamide mononucleotide transporter); panB (3-methyl-2-oxobutanoate hydroxymethyltransferase); OON59454.1 (Oxidoreductase)
Queuosine biosynthesis: queE (7-carboxy-7-deazaguanine synthase); OON62976.1 (6-carboxytetrahydropterin synthase QueD); queA (tRNA preQ1(34) S-adenosylmethionine ribosyltransferase-isomerase QueA); tgt (tRNA guanosine(34) transglycosylase Tgt); queG (tRNA epoxyqueuosine(34) reductase QueG); queC (7-cyano-7-deazaguanine synthase QueC); queF (NADPH-dependent 7-cyano-7-deazaguanine reductase QueF)
Amino-acid biosynthesis, and Branched-chain amino acid biosynthetic process: OON61944.1 (Homoserine dehydrogenase); OON64549.1 (Acetolactate synthase, large subunit, biosynthetic type); OON62094.1 (Acetolactate synthase small subunit); ilvC (Ketol-acid reductoisomerase); leuA (2-isopropylmalate synthase); OON62201.1 (Acetolactate synthase, large subunit, biosynthetic type); OON62207.1 (Serine dehydratase); OON62489.1 (Aspartate aminotransferase AspC); OON63122.1 (Threonine synthase); OON63123.1 (L-serine ammonia-lyase); OON63136.1 (Thiamine pyrophosphate-requiring protein); OON63137.1 (Glutathione-dependent formaldehyde dehydrogenase); aroC (Chorismate synthase); OON63409.1 (Aspartate kinase); OON63633.1 (Branched chain amino acid aminotransferase); OON63722.1 (Ornithine carbamoyltransferase); argG (Argininosuccinate synthase); aroA (3-phosphoshikimate 1-carboxyvinyltransferase); OON63873.1 (Prephenate dehydrogenase); hisC (Histidinol-phosphate transaminase); OON63875.1 (Chorismate mutase); serC (Phosphoserine transaminase); OON63958.1 (Tartrate dehydrogenase); OON64015.1 (Dihydroxy-acid dehydratase); OON64143.1 (3-deoxy-7-phosphoheptulonate synthase); OON64197.1 (Peptidase M20); argJ (Bifunctional ornithine acetyltransferase/N-acetylglutamate synthase); OON64309.1 (Thiamine pyrophosphate-binding protein); ilvD (Dihydroxy-acid dehydratase); argC (N-acetyl-gamma-glutamyl-phosphate reductase); argD (Bifunctional succinylornithine transaminase/acetylornithine transamina); dapB (4-hydroxy-tetrahydrodipicolinate reductase); argH (Argininosuccinate lyase); aroE (Shikimate dehydrogenase); OON60717.1 (3-deoxy-7-phosphoheptulonate synthase); OON60718.1 (DNA-binding protein YbiB); ilvD-2 (Dihydroxy-acid dehydratase); argA (Amino-acid N-acetyltransferase); dapA (4-hydroxy-tetrahydrodipicolinate synthase); leuC (3-isopropylmalate dehydratase large subunit); leuD (3-isopropylmalate dehydratase small subunit); leuB (3-isopropylmalate dehydrogenase); asd (Aspartate-semialdehyde dehydrogenase); trpF (N-(5'-phosphoribosyl)anthranilate isomerase); trpB (Tryptophan synthase subunit beta); trpA (Tryptophan synthase subunit alpha); trpE (Anthranilate synthase component I); OON59647.1 (Anthranilate/aminodeoxychorismate synthase component II); trpD (Anthranilate phosphoribosyltransferase); trpC (Indole-3-glycerol-phosphate synthase); ilvA (Threonine ammonia-lyase, biosynthetic); aroB (3-dehydroquinate synthase); lysA (Diaminopimelate decarboxylase); OON59247.1 (3-phosphoglycerate dehydrogenase); OON59347.1 (Glyoxylate/hydroxypyruvate reductase A); OON59588.1 (GNAT family N-acetyltransferase); OON59439.1 (Aminodeoxychorismate synthase, component I); argB (Acetylglutamate kinase); leuA-2 (2-isopropylmalate synthase)
Phenylalanine, tyrosine and tryptophan biosynthesis, and Arginine biosynthetic process: OON61944.1 (Homoserine dehydrogenase); OON62489.1 (Aspartate aminotransferase AspC); OON63122.1 (Threonine synthase); aroC (Chorismate synthase); OON63409.1 (Aspartate kinase); OON63722.1 (Ornithine carbamoyltransferase); argG (Argininosuccinate synthase); aroA (3-phosphoshikimate 1-carboxyvinyltransferase); OON63873.1 (Prephenate dehydrogenase); hisC (Histidinol-phosphate transaminase); OON63875.1 (Chorismate mutase); OON64143.1 (3-deoxy-7-phosphoheptulonate synthase); OON64197.1 (Peptidase M20); argJ (Bifunctional ornithine acetyltransferase/N-acetylglutamate synthase); argC (N-acetyl-gamma-glutamyl-phosphate reductase); argD (Bifunctional succinylornithine transaminase/acetylornithine transamina); dapB (4-hydroxy-tetrahydrodipicolinate reductase); argH (Argininosuccinate lyase); aroE (Shikimate dehydrogenase); OON60717.1 (3-deoxy-7-phosphoheptulonate synthase); OON60718.1 (DNA-binding protein YbiB); argA (Amino-acid N-acetyltransferase); dapA (4-hydroxy-tetrahydrodipicolinate synthase); asd (Aspartate-semialdehyde dehydrogenase); trpF (N-(5'-phosphoribosyl)anthranilate isomerase); trpB (Tryptophan synthase subunit beta); trpA (Tryptophan synthase subunit alpha); trpE (Anthranilate synthase component I); OON59647.1 (Anthranilate/aminodeoxychorismate synthase component II); trpD (Anthranilate phosphoribosyltransferase); trpC (Indole-3-glycerol-phosphate synthase); aroB (3-dehydroquinate synthase); lysA (Diaminopimelate decarboxylase); OON59588.1 (GNAT family N-acetyltransferase); OON59439.1 (Aminodeoxychorismate synthase, component I); argB (Acetylglutamate kinase)
Aromatic amino acid family biosynthetic process: aroC (Chorismate synthase); aroA (3-phosphoshikimate 1-carboxyvinyltransferase); OON63873.1 (Prephenate dehydrogenase); hisC (Histidinol-phosphate transaminase); OON63875.1 (Chorismate mutase); aroE (Shikimate dehydrogenase); OON60718.1 (DNA-binding protein YbiB); trpF (N-(5'-phosphoribosyl)anthranilate isomerase); trpB (Tryptophan synthase subunit beta); trpA (Tryptophan synthase subunit alpha); trpE (Anthranilate synthase component I); OON59647.1 (Anthranilate/aminodeoxychorismate synthase component II); trpD (Anthranilate phosphoribosyltransferase); trpC (Indole-3-glycerol-phosphate synthase); aroB (3-dehydroquinate synthase); OON59439.1 (Aminodeoxychorismate synthase, component I)
Tryptophan biosynthesis, and ADC synthase: trpF (N-(5'-phosphoribosyl)anthranilate isomerase); trpB (Tryptophan synthase subunit beta); trpA (Tryptophan synthase subunit alpha); OON59647.1 (Anthranilate/aminodeoxychorismate synthase component II); trpD (Anthranilate phosphoribosyltransferase); trpC (Indole-3-glycerol-phosphate synthase); OON59439.1 (Aminodeoxychorismate synthase, component I)
Chorismate metabolic process: aroC (Chorismate synthase); aroA (3-phosphoshikimate 1-carboxyvinyltransferase); OON63875.1 (Chorismate mutase); aroE (Shikimate dehydrogenase); aroB (3-dehydroquinate synthase)
Arginine biosynthetic process, and Threonine biosynthetic process: OON61944.1 (Homoserine dehydrogenase); OON62489.1 (Aspartate aminotransferase AspC); OON63122.1 (Threonine synthase); OON63409.1 (Aspartate kinase); OON63722.1 (Ornithine carbamoyltransferase); argG (Argininosuccinate synthase); OON64197.1 (Peptidase M20); argJ (Bifunctional ornithine acetyltransferase/N-acetylglutamate synthase); argC (N-acetyl-gamma-glutamyl-phosphate reductase); argD (Bifunctional succinylornithine transaminase/acetylornithine transamina); dapB (4-hydroxy-tetrahydrodipicolinate reductase); argH (Argininosuccinate lyase); argA (Amino-acid N-acetyltransferase); dapA (4-hydroxy-tetrahydrodipicolinate synthase); asd (Aspartate-semialdehyde dehydrogenase); lysA (Diaminopimelate decarboxylase); OON59588.1 (GNAT family N-acetyltransferase); argB (Acetylglutamate kinase)
Arginine biosynthetic process: OON63722.1 (Ornithine carbamoyltransferase); argG (Argininosuccinate synthase); OON64197.1 (Peptidase M20); argJ (Bifunctional ornithine acetyltransferase/N-acetylglutamate synthase); argC (N-acetyl-gamma-glutamyl-phosphate reductase); argD (Bifunctional succinylornithine transaminase/acetylornithine transamina); argH (Argininosuccinate lyase); argA (Amino-acid N-acetyltransferase); OON59588.1 (GNAT family N-acetyltransferase); argB (Acetylglutamate kinase)
Arginine biosynthesis: argJ (Bifunctional ornithine acetyltransferase/N-acetylglutamate synthase); argC (N-acetyl-gamma-glutamyl-phosphate reductase); argD (Bifunctional succinylornithine transaminase/acetylornithine transamina); argA (Amino-acid N-acetyltransferase); argB (Acetylglutamate kinase)
Threonine biosynthetic process, and Lysine biosynthesis: OON61944.1 (Homoserine dehydrogenase); OON63122.1 (Threonine synthase); OON63409.1 (Aspartate kinase); dapB (4-hydroxy-tetrahydrodipicolinate reductase); dapA (4-hydroxy-tetrahydrodipicolinate synthase); asd (Aspartate-semialdehyde dehydrogenase); lysA (Diaminopimelate decarboxylase)
Branched-chain amino acid biosynthetic process, and Pyridoxine metabolic process: OON64549.1 (Acetolactate synthase, large subunit, biosynthetic type); OON62094.1 (Acetolactate synthase small subunit); ilvC (Ketol-acid reductoisomerase); leuA (2-isopropylmalate synthase); OON62201.1 (Acetolactate synthase, large subunit, biosynthetic type); OON62207.1 (Serine dehydratase); OON63123.1 (L-serine ammonia-lyase); OON63136.1 (Thiamine pyrophosphate-requiring protein); OON63137.1 (Glutathione-dependent formaldehyde dehydrogenase); OON63633.1 (Branched chain amino acid aminotransferase); serC (Phosphoserine transaminase); OON63958.1 (Tartrate dehydrogenase); OON64015.1 (Dihydroxy-acid dehydratase); OON64309.1 (Thiamine pyrophosphate-binding protein); ilvD (Dihydroxy-acid dehydratase); ilvD-2 (Dihydroxy-acid dehydratase); leuC (3-isopropylmalate dehydratase large subunit); leuD (3-isopropylmalate dehydratase small subunit); leuB (3-isopropylmalate dehydrogenase); ilvA (Threonine ammonia-lyase, biosynthetic); OON59247.1 (3-phosphoglycerate dehydrogenase); OON59347.1 (Glyoxylate/hydroxypyruvate reductase A); leuA-2 (2-isopropylmalate synthase)
Branched-chain amino acid biosynthetic process: OON64549.1 (Acetolactate synthase, large subunit, biosynthetic type); OON62094.1 (Acetolactate synthase small subunit); ilvC (Ketol-acid reductoisomerase); leuA (2-isopropylmalate synthase); OON62201.1 (Acetolactate synthase, large subunit, biosynthetic type); OON62207.1 (Serine dehydratase); OON63136.1 (Thiamine pyrophosphate-requiring protein); OON63137.1 (Glutathione-dependent formaldehyde dehydrogenase); OON63633.1 (Branched chain amino acid aminotransferase); OON63958.1 (Tartrate dehydrogenase); OON64015.1 (Dihydroxy-acid dehydratase); OON64309.1 (Thiamine pyrophosphate-binding protein); ilvD (Dihydroxy-acid dehydratase); ilvD-2 (Dihydroxy-acid dehydratase); leuC (3-isopropylmalate dehydratase large subunit); leuD (3-isopropylmalate dehydratase small subunit); leuB (3-isopropylmalate dehydrogenase); leuA-2 (2-isopropylmalate synthase)
